Organism: Puniceibacterium sediminis. Proteins placed by automatic annotation (unreviewed entries).

Sub-pathway: XMP from IMP
Step 1 of 1: IMP dehydrogenase (EC 1.1.1.205). Genes: guaB (SAMN06265370_11139, A0A238XFH6)
  IMP + NAD(+) + H2O = XMP + NADH + H(+) [RHEA:11708]

Pathway: XMP biosynthesis via de novo pathway (purine metabolism) in Puniceibacterium sediminis.
